Murein Biosynthesis in Methylophilus methylotrophus DSM 46235 ATCC 53528
Subsystem of EMBL GEMs Methylophilus methylotrophus DSM 46235 ATCC 53528, a genome-scale metabolic model of Methylophilus methylotrophus DSM 46235 ATCC 53528. It holds 12 reactions and 7 genes.
The model file names no subsystems; reactions are grouped by the subsystem or pathway that their identifiers have in BiGG, VMH, KEGG or MetaCyc, so a group may be only a fragment of its pathway.

reaction | equation | compartment | EC | gene rule | PMID
Murein D,D-carboxypeptidase (murein5p3p) (periplasm) | H2O + Two linked disacharide pentapeptide and tripeptide murein units (uncrosslinked, middle of chain) -> D-Alanine + Two linked disacharide tetrapeptide and tripeptide murein units (uncrosslinked, middle of chain) | periplasm | 3.4.16.4 | WP_018985373.1 or WP_018987650.1 | -
Murein L,D-carboxypeptidase (murein4p3p) (periplasm) | H2O + Two linked disacharide tetrapeptide and tripeptide murein units (uncrosslinked, middle of chain) -> D-Alanine + Two linked disacharide tripeptide murein units (uncrosslinked, middle of chain) | periplasm | 3.4.17.13 | - | -
Murein polymerizing transglycosylase | 2 Undecaprenyl-diphospho-N-acetylmuramoyl-(N-acetylglucosamine)-L-ala-D-glu-meso-2,6-diaminopimeloyl-D-ala-D-ala [cytosol] -> 2 H+ [cytosol] + 2 Undecaprenyl diphosphate [cytosol] + Two linked disacharide pentapeptide murein units (uncrosslinked, middle of chain) [periplasm] | several | - | WP_018986924.1 or WP_018987279.1 or (WP_018986924.1 and WP_026295343.1) | -
Murein crosslinking transpeptidase 1A:(A2pm->D-ala) (periplasm) | Two linked disacharide pentapeptide murein units (uncrosslinked, middle of chain) -> D-Alanine + Two disacharide linked murein units, pentapeptide crosslinked tetrapeptide (A2pm->D-ala) (middle of chain) | periplasm | - | WP_018985377.1 or WP_018986924.1 or WP_026295558.1 | -
Murein D,D-carboxypeptidase (murein5px4p) (periplasm) | H2O + Two disacharide linked murein units, pentapeptide crosslinked tetrapeptide (A2pm->D-ala) (middle of chain) -> D-Alanine + Two disacharide linked murein units, tetrapeptide corsslinked tetrapeptide (A2pm->D-ala) (middle of chain) | periplasm | 3.4.16.4 | WP_018985373.1 or WP_018987650.1 | -
Murein crosslinking transpeptidase 1B:(A2pm->A2pm) (periplasm) | Two linked disacharide pentapeptide murein units (uncrosslinked, middle of chain) -> D-Alanyl-D-alanine + Two disacharide linked murein units, pentapeptide corsslinked tripeptide (A2pm->A2pm) (middle of chain) | periplasm | - | WP_018986924.1 | -
Murein D,D-carboxypeptidase (murein5p5p) (periplasm) | H2O + Two linked disacharide pentapeptide murein units (uncrosslinked, middle of chain) -> D-Alanine + Two linked disacharide pentapeptide and tetrapeptide murein units (uncrosslinked, middle of chain) | periplasm | 3.4.16.4 | WP_018985373.1 or WP_018987650.1 | -
Murein D,D-carboxypeptidase (murein5p4p) (periplasm) | H2O + Two linked disacharide pentapeptide and tetrapeptide murein units (uncrosslinked, middle of chain) -> D-Alanine + Two linked disacharide tetrapeptide murein units (uncrosslinked, middle of chain) | periplasm | 3.4.16.4 | WP_018985373.1 or WP_018987650.1 | -
Murein L,D-carboxypeptidase (murein4p4p) (periplasm) | H2O + Two linked disacharide tetrapeptide murein units (uncrosslinked, middle of chain) -> D-Alanine + Two linked disacharide tetrapeptide and tripeptide murein units (uncrosslinked, middle of chain) | periplasm | 3.4.17.13 | - | -
Murein polymerizing transglycosylase 2 (three linked units) | Undecaprenyl-diphospho-N-acetylmuramoyl-(N-acetylglucosamine)-L-ala-D-glu-meso-2,6-diaminopimeloyl-D-ala-D-ala [cytosol] + Two linked disacharide pentapeptide murein units (uncrosslinked, middle of chain) [periplasm] -> H+ [cytosol] + Undecaprenyl diphosphate [cytosol] + Three linked disacharide pentapeptide murein units (uncrosslinked, middle of chain) [periplasm] | several | - | WP_018986924.1 or WP_018987279.1 or (WP_018986924.1 and WP_026295343.1) | -
Murein crosslinking transpeptidase 1A:(A2pm->D-ala) (periplasm) | Three linked disacharide pentapeptide murein units (uncrosslinked, middle of chain) -> 2 D-Alanine + Three disacharide linked murein units (pentapeptide crosslinked tetrapeptide (A2pm->D-ala) tetrapeptide corsslinked tetrapeptide (A2pm->D-ala)) (middle of chain) | periplasm | - | WP_018985377.1 or WP_018986924.1 or WP_026295558.1 | -
Murein D,D-carboxypeptidase (murein5px4px4p) (periplasm) | H2O + Three disacharide linked murein units (pentapeptide crosslinked tetrapeptide (A2pm->D-ala) tetrapeptide corsslinked tetrapeptide (A2pm->D-ala)) (middle of chain) -> D-Alanine + Three disacharide linked murein units (tetrapeptide crosslinked tetrapeptide (A2pm->D-ala) & tetrapeptide corsslinked tetrapeptide (A2pm->D-ala)) (middle of chain) | periplasm | 3.4.16.4 | WP_018985373.1 or WP_018987650.1 | -

Genes: WP_018985377.1, WP_018986924.1, WP_026295558.1, WP_018985373.1, WP_018987650.1, WP_018987279.1, WP_026295343.1